Organism: Bisgaardia hudsonensis. Proteins placed by automatic annotation (unreviewed entries).

Member: UDP-N-acetylglucosamine--undecaprenyl-phosphate N-acetylglucosaminephosphotransferase (EC 2.7.8.33). Genes: wecA (EV697_11113, A0A4R2MSN0)
  di-trans,octa-cis-undecaprenyl phosphate + UDP-N-acetyl-alpha-D-glucosamine = N-acetyl-alpha-D-glucosaminyl-di-trans,octa-cis-undecaprenyl diphosphate + UMP [RHEA:28090]

Pathway: LPS O-antigen biosynthesis (bacterial outer membrane biogenesis) in Bisgaardia hudsonensis.
